Riboflavin metabolism in Thorsellia anophelis DSM 18579
Subsystem of EMBL GEMs Thorsellia anophelis DSM 18579, a genome-scale metabolic model of Thorsellia anophelis DSM 18579. It holds 3 reactions and 3 genes.
The model file names no subsystems; reactions are grouped by the subsystem or pathway that their identifiers have in BiGG, VMH, KEGG or MetaCyc, so a group may be only a fragment of its pathway.

- FMN + H2O -> Phosphate + Riboflavin in the cytosol. ACP1 FMN (EC 3.1.3.2), encoded by WP_093318355.1.
- GTP + 3 H2O -> Formate + 2 H+ + Diphosphate + 2 5 Diamino 6 hydroxy 4 5 phosphoribosylamino pyrimidine in the cytosol. GTP cyclohydrolase II, encoded by WP_093319678.1.
- H+ + H2O + 2 5 Diamino 6 hydroxy 4 5 phosphoribosylamino pyrimidine -> 5-Amino-6-(5'-phosphoribosylamino)uracil + Ammonium in the cytosol. Diaminohydroxyphosphoribosylaminopyrimidine deaminase, encoded by WP_093319681.1.

Genes: WP_093318355.1, WP_093319681.1, WP_093319678.1